A KEGG organism pathway
Organism: Aeropyrum pernix (Prokaryotes > Archaea > Thermoproteota > Aeropyrum)
Projected from a reference pathway through KEGG orthologs, so not all of it need apply to this organism.

Reaction sequence 1:
1. L-2-Aminoadipate => LysW-gamma-L-alpha-aminoadipate. L-2-Aminoadipate + alpha-Aminoadipate carrier protein LysW + ATP <=> LysW-gamma-L-alpha-aminoadipate + ADP + Orthophosphate (R09775, EC 6.3.2.43). Catalysed by [lysine-biosynthesis-protein LysW]---L-2-aminoadipate ligase: lysX (APE_1463).
2. LysW-gamma-L-alpha-aminoadipate => LysW-gamma-L-alpha-aminoadipyl 6-phosphate. LysW-gamma-L-alpha-aminoadipate + ATP <=> LysW-gamma-L-alpha-aminoadipyl 6-phosphate + ADP (R09776, EC 2.7.2.17). Catalysed by [amino group carrier protein]-L-2-aminoadipate/L-glutamate 6-kinase: lysZ (APE_1461.1).
3. LysW-gamma-L-alpha-aminoadipyl 6-phosphate => LysW-gamma-L-alpha-aminoadipate 6-semialdehyde. LysW-gamma-L-alpha-aminoadipyl 6-phosphate + NADPH + H+ <=> LysW-gamma-L-alpha-aminoadipate 6-semialdehyde + NADP+ + Orthophosphate (R09777, EC 1.2.1.103). Catalysed by [amino group carrier protein]-6-phospho-L-2-aminoadipate/5-phospho-L-glutamate reductase: lysY (APE_1462).
4. LysW-gamma-L-alpha-aminoadipate 6-semialdehyde => LysW-gamma-L-lysine. LysW-gamma-L-alpha-aminoadipate 6-semialdehyde + L-Glutamate <=> LysW-gamma-L-lysine + 2-Oxoglutarate (R09778, EC 2.6.1.118). Catalysed by [amino-group carrier protein]-gamma-(L-lysyl/L-ornithyl)-L-glutamate aminotransferase: lysJ (APE_1464).
5. LysW-gamma-L-lysine => L-Lysine. LysW-gamma-L-lysine + H2O <=> L-Lysine + alpha-Aminoadipate carrier protein LysW (R09779, EC 3.5.1.130). Catalysed by [amino group carrier protein]-lysine/ornithine hydrolase: lysK (APE_1467.1).

Further reactions:
  2-Oxoadipate <=> L-2-Aminoadipate. L-2-Aminoadipate + 2-Oxoglutarate <=> 2-Oxoadipate + L-Glutamate (R01939, EC 2.6.1.39). Catalysed by 2-aminoadipate transaminase: agt (APE_0169.1).
  L-Aspartate => 4-Phospho-L-aspartate. ATP + L-Aspartate <=> ADP + 4-Phospho-L-aspartate (R00480, EC 2.7.2.4). Catalysed by aspartate kinase: lysC (APE_1140.1).
  4-Phospho-L-aspartate => L-Aspartate 4-semialdehyde. L-Aspartate 4-semialdehyde + Orthophosphate + NADP+ <=> 4-Phospho-L-aspartate + NADPH + H+ (R02291, EC 1.2.1.11). Catalysed by aspartate-semialdehyde dehydrogenase: asd (APE_1143).
  L-Aspartate 4-semialdehyde => (2S,4S)-4-Hydroxy-2,3,4,5-tetrahydrodipicolinate. L-Aspartate 4-semialdehyde + Pyruvate <=> (2S,4S)-4-Hydroxy-2,3,4,5-tetrahydrodipicolinate + H2O (R10147, EC 4.3.3.7). Catalysed by 4-hydroxy-tetrahydrodipicolinate synthase: dapA (APE_1023.1).
  N-Succinyl-LL-2,6-diaminoheptanedioate => LL-2,6-Diaminoheptanedioate. N-Succinyl-LL-2,6-diaminoheptanedioate + H2O <=> Succinate + LL-2,6-Diaminoheptanedioate (R02734, EC 3.5.1.18). Catalysed by succinyl-diaminopimelate desuccinylase: APE_0632.1, APE_1917.
  L-Homoserine <=> L-Aspartate 4-semialdehyde. L-Homoserine + NAD+ <=> L-Aspartate 4-semialdehyde + NADH + H+ (R01773, EC 1.1.1.3). Catalysed by homoserine dehydrogenase: hom (APE_1144.1).
  L-Homoserine <=> L-Aspartate 4-semialdehyde. L-Homoserine + NADP+ <=> L-Aspartate 4-semialdehyde + NADPH + H+ (R01775, EC 1.1.1.3). Catalysed by homoserine dehydrogenase: hom.

Other genes on the map:
  lysW (APE_1462a): lysine biosynthesis protein LysW [K05826]

This pathway is Lysine biosynthesis - Aeropyrum pernix.
KEGG pathway ape00300
Class: Metabolism > Amino acid metabolism

Modules complete in this genome:
  Lysine biosynthesis, mediated by LysW, 2-aminoadipate => lysine (M00031)
